Organism: Chanos chanos. Proteins placed by automatic annotation (unreviewed entries).

Sub-pathway: alpha-D-mannose 1-phosphate from D-fructose 6-phosphate
Step 1 of 2: mannose-6-phosphate isomerase (EC 5.3.1.8). Genes: mpi (A0A6J2VC68)
  D-mannose 6-phosphate = D-fructose 6-phosphate [RHEA:12356]
Step 2 of 2: phosphomannomutase (EC 5.4.2.8). Genes: pmm2 (A0A6J2VVE4), pmm1 (A0A6J2WZ02)
  alpha-D-mannose 1-phosphate = D-mannose 6-phosphate [RHEA:11140]

Not placed at a step:
Other members. Genes: mpi (A0A6J2VF89), gmppb (A0A6J2VLM7)

Pathway: GDP-alpha-D-mannose biosynthesis (nucleotide-sugar biosynthesis) in Chanos chanos.
